Pentose phosphate pathway in Candidatus Thiodiazotropha endoloripes

Class: Carbohydrate degradation. Proteins placed by automatic annotation (unreviewed entries).

Sub-pathway: D-ribose 5-phosphate from D-ribulose 5-phosphate (non-oxidative stage)
Step 1 of 1: ribose-5-phosphate isomerase (EC 5.3.1.6). Genes: rpiA (A3196_02090, A0A1E2ULL9)
  aldehydo-D-ribose 5-phosphate = D-ribulose 5-phosphate [RHEA:14657]

Sub-pathway: D-ribulose 5-phosphate from D-glucose 6-phosphate (oxidative stage)
Step 1 of 3: glucose-6-phosphate dehydrogenase (NADP(+)) (EC 1.1.1.49); glucose-6-phosphate dehydrogenase [NAD(P)(+)] (EC 1.1.1.363). Genes: zwf (A3196_11485, A0A1E2URD4)
  D-glucose 6-phosphate + NADP(+) = 6-phospho-D-glucono-1,5-lactone + NADPH + H(+) [RHEA:15841]
Step 2 of 3: 6-phosphogluconolactonase (EC 3.1.1.31). Genes: pgl (A3196_11490, A0A1E2URH8)
  6-phospho-D-glucono-1,5-lactone + H2O = 6-phospho-D-gluconate + H(+) [RHEA:12556]
Step 3 of 3: phosphogluconate dehydrogenase (NADP(+)-dependent, decarboxylating) (EC 1.1.1.44). Genes: A3196_11495 (A0A1E2URL1)
  6-phospho-D-gluconate + NADP(+) = D-ribulose 5-phosphate + CO2 + NADPH [RHEA:10116]
